Carbohydrate-active enzymes of one genome, by CAZy family (locus or protein name [GenBank protein]).
Glycoside Hydrolases (GH) in 42 proteins; GlycosylTransferases (GT) in 56 proteins; Carbohydrate Esterases (CE) in 3 proteins; Auxiliary Activitys (AA) in 2 proteins; Carbohydrate-Binding Modules (CBM) in 12 proteins

GH1
  IBZ12_00370 (AscB) [XNS22757.1]
  IBZ12_04225 [XNS23446.1]
  IBZ12_02860 [XNS23186.1]
  IBZ12_12740 [XNS20408.1]
GH2
  IBZ12_16330 [XNS21077.1]
  IBZ12_12305 [XNS24932.1]
GH3
  IBZ12_07085 (BglX) [XNS23966.1]
  IBZ12_11675 [XNS24816.1]
  IBZ12_09825 (NagZ) [XNS24475.1]
GH4
  IBZ12_23355 [XNS22374.1]
GH8
  IBZ12_00490 (BcsZ) [XNS22778.1]
GH13
  IBZ12_07220 (AmyA) [XNS23992.1]
  IBZ12_02680 (TreC) [XNS23155.1]
GH18
  IBZ12_00425 [XNS22765.1]
  IBZ12_13985 [XNS20640.1]
GH18+CBM12
  IBZ12_06250 [XNS23813.1]
GH18+CBM5
  IBZ12_18170 [XNS21412.1]
  IBZ12_18170 [XNS21412.1]
GH20
  IBZ12_06295 [XNS23822.1]
  IBZ12_02700 [XNS23159.1]
GH23
  IBZ12_21660 [XNS22058.1]
  IBZ12_21025 (MltC) [XNS21948.1]
  IBZ12_21025 (MltC) [XNS21948.1]
  IBZ12_03445 (SltY) [XNS23296.1]
  IBZ12_03445 (SltY) [XNS23296.1]
  IBZ12_19090 (MltF) [XNS21589.1]
  IBZ12_19090 (MltF) [XNS21589.1]
  IBZ12_10985 [XNS25096.1]
GH23+CBM50+CBM50
  IBZ12_04560 (MltD) [XNS23499.1]
GH24
  IBZ12_04425 [XNS23479.1]
GH31
  IBZ12_18840 [XNS21540.1]
  IBZ12_18840 [XNS21540.1]
GH32
  IBZ12_10710 [XNS24635.1]
  IBZ12_10710 [XNS24635.1]
  IBZ12_21605 [XNS25202.1]
GH39
  IBZ12_08260 [XNS24184.1]
  IBZ12_08260 [XNS24184.1]
GH73
  IBZ12_15105 (FlgJ) [XNS20853.1]
GH77
  IBZ12_23560 (MalQ) [XNS22415.1]
GH102
  IBZ12_19870 (MltA) [XNS21733.1]
GH103
  IBZ12_14140 [XNS25124.1]
  IBZ12_17775 (MltB) [XNS21343.1]
GH186
  IBZ12_09540 (MdoG) [XNS24420.1]
GHnc
  IBZ12_01565 [XNS22963.1]
  IBZ12_21395 [XNS22013.1]
  IBZ12_21395 [XNS22013.1]
  IBZ12_15565 [XNS20939.1]
GT1
  IBZ12_03600 [XNS25037.1]
GT2
  IBZ12_08330 [XNS24198.1]
  IBZ12_14765 [XNS20786.1]
  IBZ12_24490 [XNS22585.1]
  IBZ12_14775 [XNS20788.1]
  IBZ12_24530 [XNS22593.1]
  IBZ12_11100 (ArnC) [XNS24707.1]
  IBZ12_14755 [XNS20784.1]
  IBZ12_09545 (MdoH) [XNS24421.1]
  IBZ12_12160 [XNS24908.1]
  IBZ12_12335 [XNS24938.1]
  IBZ12_14425 [XNS20721.1]
  IBZ12_14425 [XNS20721.1]
  IBZ12_14750 [XNS20783.1]
  IBZ12_14750 [XNS20783.1]
  IBZ12_00480 (BcsA) [XNS22776.1]
  IBZ12_16240 [XNS21061.1]
  IBZ12_08135 [XNS24159.1]
GT4
  IBZ12_24510 [XNS22589.1]
  IBZ12_14770 [XNS20787.1]
  IBZ12_08255 [XNS24183.1]
  IBZ12_08250 [XNS24182.1]
  IBZ12_24515 [XNS22590.1]
  IBZ12_24480 [XNS22583.1]
  IBZ12_08265 [XNS24185.1]
GT5
  IBZ12_23640 (GlgA) [XNS22430.1]
  IBZ12_23640 (GlgA) [XNS22430.1]
GT9
  IBZ12_24470 (RfaF) [XNS22581.1]
  IBZ12_24520 [XNS22591.1]
  IBZ12_24505 (RfaQ) [XNS22588.1]
  IBZ12_24475 (RfaC) [XNS22582.1]
  IBZ12_05955 (RfaQ) [XNS23762.1]
  IBZ12_24495 [XNS22586.1]
GT19
  IBZ12_19695 (LpxB) [XNS21699.1]
GT20
  IBZ12_02935 (fragment) [XNS23200.1]
GT26
  IBZ12_00600 (RffM) [XNS22798.1]
GT28
  IBZ12_03860 (MurG) [XNS23375.1]
GT30
  IBZ12_24525 (WaaA) [XNS22592.1]
GT35
  IBZ12_12270 [XNS24927.1]
  IBZ12_23635 (GlgP) [XNS22429.1]
  IBZ12_23565 (MalP) [XNS22416.1]
GT51
  IBZ12_23450 (MrcA) [XNS22393.1]
  IBZ12_20745 (MrcB) [XNS21894.1]
  IBZ12_19795 (PbpC) [XNS21718.1]
  IBZ12_19795 (PbpC) [XNS21718.1]
  IBZ12_22110 (MtgA) [XNS22142.1]
  IBZ12_22110 (MtgA) [XNS22142.1]
GT56
  IBZ12_00590 [XNS22796.1]
GT83
  IBZ12_11115 (ArnT) [XNS24709.1]
GT99+GT2+GTnc
  IBZ12_08345 [XNS24201.1]
GT119
  IBZ12_03855 (FtsW) [XNS23374.1]
  IBZ12_06105 (MrdB) [XNS23791.1]
  IBZ12_06105 (MrdB) [XNS23791.1]
GT120
  IBZ12_00595 (WzyE) [XNS22797.1]
GT121
  IBZ12_22420 [XNS22202.1]
  IBZ12_24485 [XNS22584.1]
  IBZ12_05960 [XNS23763.1]
GT123
  IBZ12_08245 [XNS24181.1]
  IBZ12_08245 [XNS24181.1]
GTnc
  IBZ12_12165 [XNS24909.1]
  IBZ12_08240 [XNS24180.1]
CE4
  IBZ12_05980 (PuuE) [XNS23767.1]
CE9
  IBZ12_06265 (NagA) [XNS23816.1]
CE11
  IBZ12_03890 (LpxC) [XNS23381.1]
AA10
  IBZ12_18180 [XNS21414.1]
AA10+CBM73
  IBZ12_05660 (GbpA) [XNS23706.1]
CBM34+GH13
  IBZ12_05310 (MalZ) [XNS23640.1]
CBM48+GH13
  IBZ12_23655 (GlgB) [XNS22433.1]
  IBZ12_23650 (GlgX) [XNS22432.1]
CBM50
  IBZ12_14585 (LysM) [XNS20752.1]
  IBZ12_04180 (NlpD) [XNS23438.1]
  IBZ12_20235 [XNS21799.1]
  IBZ12_14235 (MepM) [XNS20686.1]
CBM50+CBM50
  IBZ12_02140 (AmiB) [XNS23055.1]
  IBZ12_02140 (AmiB) [XNS23055.1]

The entry described above is Serratia ureilytica 8927.